# Aminobenzoate degradation - Limosilactobacillus frumenti
KEGG pathway lfn00627
Organism: Limosilactobacillus frumenti (Prokaryotes > Bacteria > Bacilli > Limosilactobacillus)
Projected from a reference pathway through KEGG orthologs, so not all of it need apply to this organism.
Class: Metabolism > Xenobiotics biodegradation and metabolism

## Reactions
* Benzoyl phosphate => Benzoate. Benzoyl phosphate + H2O <=> Benzoate + Orthophosphate (R01421, EC 3.6.1.7). Catalysed by acylphosphatase: LF145_05555.
* Benzamide => Benzoate. Benzamide + H2O <=> Benzoate + Ammonia (R05590, EC 3.5.1.4). Catalysed by amidase: LF145_00915.
